One subsystem of EMBL GEMs Lactobacillus amylophilus DSM 20533 JCM 1125, a genome-scale metabolic model of Lactobacillus amylophilus DSM 20533 JCM 1125: 26 reactions and 11 genes.
The model file names no subsystems; reactions are grouped by the subsystem or pathway that their identifiers have in BiGG, VMH, KEGG or MetaCyc, so a group may be only a fragment of its pathway.

1. Chloride transport out via proton antiport (2:1) (periplasm)
   H+ [cytosol] + 2 Chloride [periplasm] → 2 Chloride [cytosol] + H+ [periplasm]
   Genes: WP_056945728.1

2. Cuprous Oxidase (Cu+1), EC 1.16.3
   4 Cu+ + 4 H+ + O2 → 4 Cu2+ + 2 H2O  (periplasm)
   Genes: WP_056946849.1

3. Copper transport in via permease (no H+)
   Cu2+ [periplasm] → Cu2+ [cytosol]
   Genes: WP_056945887.1

4. Hydrogen sulfide oxidation
   Hydrogen sulfide + 2 O2 → 2 H+ + Sulfate  (cytosol)

5. Potassium transport in via proton symport (periplasm)
   H+ [periplasm] + Potassium [periplasm] → H+ [cytosol] + Potassium [cytosol]
   Genes: WP_056946825.1

6. Magnesium (Mg+2) ABC transporter (ubtake, periplasm), EC 3.6.3.2
   ATP [cytosol] + H2O [cytosol] + Magnesium [periplasm] → ADP [cytosol] + H+ [cytosol] + Magnesium [cytosol] + Phosphate [cytosol]
   Genes: WP_054746200.1 or WP_056946890.1

7. Ammonia reversible transport (periplasm)
   Ammonium [periplasm] ⇌ Ammonium [cytosol]
   Genes: none (spontaneous)

8. O2 transport via diffusion (periplasm)
   O2 [periplasm] ⇌ O2 [cytosol]
   Genes: none (spontaneous)

9. Phosphate reversible transport via symport (periplasm)
   H+ [periplasm] + Phosphate [periplasm] ⇌ H+ [cytosol] + Phosphate [cytosol]
   Genes: WP_056946031.1

10. Cadmium (Cd+2) transport out via proton antiport (periplasm)
   Cadmium [cytosol] + H+ [periplasm] → H+ [cytosol] + Cadmium [periplasm]
   Genes: WP_056945914.1 or WP_056946554.1

11. Cadmium (+2) transport in via permease (no H+)
   Cadmium [periplasm] → Cadmium [cytosol]
   Genes: WP_056945887.1

12. Cobalt (Co+2) ABC transporter (periplasm)
   ATP [cytosol] + Co2+ [cytosol] + H2O [cytosol] → ADP [cytosol] + H+ [cytosol] + Phosphate [cytosol] + Co2+ [periplasm]
   Genes: WP_056945928.1

13. Cobalt transport in via permease (no H+)
   Co2+ [periplasm] → Co2+ [cytosol]
   Genes: WP_056945887.1

14. Cobalt (Co+2) transport out via proton antiport (periplasm)
   Co2+ [cytosol] + H+ [periplasm] → H+ [cytosol] + Co2+ [periplasm]
   Genes: WP_056945914.1 or WP_056946554.1

15. Iron (II) transport via ABC system (periplasm)
   ATP [cytosol] + H2O [cytosol] + Fe2+ [periplasm] → ADP [cytosol] + Fe2+ [cytosol] + H+ [cytosol] + Phosphate [cytosol]
   Genes: WP_056946193.1

16. Iron (Fe+2) transport out via proton antiport (periplasm)
   Fe2+ [cytosol] + H+ [periplasm] → H+ [cytosol] + Fe2+ [periplasm]
   Genes: WP_056945914.1

17. Iron (+2) transport in via permease (no H+)
   Fe2+ [periplasm] → Fe2+ [cytosol]
   Genes: WP_056945887.1

18. Ferroxidase, EC 1.16.3.1
   4 Fe2+ + 4 H+ + O2 → 4 Fe3+ + 2 H2O  (periplasm)
   Genes: WP_056946849.1

19. Iron (III) transport via ABC system (periplasm to cytoplasm), EC 3.6.3.30
   ATP [cytosol] + H2O [cytosol] + Fe3+ [periplasm] → ADP [cytosol] + Fe3+ [cytosol] + H+ [cytosol] + Phosphate [cytosol]

20. Manganese (Mn+2) transport out via proton antiport (periplasm)
   Mn2+ [cytosol] + H+ [periplasm] → H+ [cytosol] + Mn2+ [periplasm]
   Genes: WP_056945914.1 or WP_056946554.1

21. Manganese transport in via permease (no H+)
   Mn2+ [periplasm] → Mn2+ [cytosol]
   Genes: WP_056945887.1

22. Nickle (Ni+2) transport out via proton antiport (periplasm)
   Nickel [cytosol] + H+ [periplasm] → H+ [cytosol] + Nickel [periplasm]
   Genes: WP_056945914.1 or WP_056946554.1

23. Nickel (+2) transport in via permease (no H+)
   Nickel [periplasm] → Nickel [cytosol]

24. Zinc (Zn+2) ABC transporter, efflux (periplasm), EC 3.6.3.5
   ATP [cytosol] + H2O [cytosol] + Zinc [cytosol] → ADP [cytosol] + H+ [cytosol] + Phosphate [cytosol] + Zinc [periplasm]
   Genes: WP_056945928.1

25. Zinc transport in via permease (no H+)
   Zinc [periplasm] → Zinc [cytosol]
   Genes: WP_056945887.1

26. Zinc (Zn+2) transport out via proton antiport (periplasm)
   Zinc [cytosol] + H+ [periplasm] → H+ [cytosol] + Zinc [periplasm]
   Genes: WP_056945914.1 or WP_056946554.1

Genes: WP_056945914.1, WP_056946554.1, WP_056945887.1, WP_056945728.1, WP_056945928.1, WP_056946849.1, WP_056946193.1, WP_056946825.1, WP_054746200.1, WP_056946890.1, WP_056946031.1

Subsystem: Inorganic Ion Transport and Metabolism